MapMan bin: Lipid metabolism > phytosterol biosynthesis > phytosterol homeostasis > regulatory protein (HISE1)
Species: Brassica napus
Database: MapMan bin assignment (PLAZA 5.0)
Identifier: 5.5.5.1
Parent bin: Lipid metabolism > phytosterol biosynthesis > phytosterol homeostasis

Genes assigned to this bin (5):
- C05p50900
- C01p37670
- BNapus_Darmor_BZH_scaffold_271p00020
- A01p29810
- C04p25650
